Organism: Arabidopsis thaliana
Source: MapMan bin assignment (MapMan store resource 532)

Genes assigned to this bin (21):
AT1G09170, AT1G18410, AT1G55550, AT1G63640, AT1G72250, AT1G73860, AT2G22610, AT2G47500, AT3G10310, AT5G27550, AT5G27950, AT5G41310, ATK1, ATK2, ATK3, ATK4, ATK5, KAC1, KAC2, KP1, ZWI

MapMan bin: Cytoskeleton organisation > microtubular network > Kinesin microtubule-based motor protein activities > motor protein (Kinesin-14)
Identifier: 20.1.3.12
Parent bin: Cytoskeleton organisation > microtubular network > Kinesin microtubule-based motor protein activities
